Organism: Thalassococcus profundi. Proteins placed by automatic annotation (unreviewed entries).

Sub-pathway: UDP-N-acetyl-alpha-D-glucosamine from N-acetyl-alpha-D-glucosamine 1-phosphate
Step 1 of 1: UDP-N-acetylglucosamine diphosphorylase (EC 2.7.7.23); glucosamine-1-phosphate N-acetyltransferase (EC 2.3.1.157). Genes: glmU (DU478_16410, A0A369TIR4)
  N-acetyl-alpha-D-glucosamine 1-phosphate + UTP + H(+) = UDP-N-acetyl-alpha-D-glucosamine + diphosphate [RHEA:13509]
  alpha-D-glucosamine 1-phosphate + acetyl-CoA = N-acetyl-alpha-D-glucosamine 1-phosphate + CoA + H(+) [RHEA:13725]

Pathway: UDP-N-acetyl-alpha-D-glucosamine biosynthesis (nucleotide-sugar biosynthesis) in Thalassococcus profundi.
